A KEGG organism pathway
Organism: Erysipelothrix sp. HDW6C (Prokaryotes > Bacteria > other Bacillota > Erysipelothrix)
Projected from a reference pathway through KEGG orthologs, so not all of it need apply to this organism.

Reactions:
- D-Fructose 6-phosphate => D-Fructose 1,6-bisphosphate. ATP + D-Fructose 6-phosphate <=> ADP + D-Fructose 1,6-bisphosphate (R00756, EC 2.7.1.11). Catalysed by 6-phosphofructokinase 1: pfkA (G7062_07845); ATP-dependent phosphofructokinase / diphosphate-dependent phosphofructokinase: G7062_06355.
- D-Fructose 6-phosphate <=> D-Fructose 1,6-bisphosphate. Diphosphate + D-Fructose 6-phosphate <=> Orthophosphate + D-Fructose 1,6-bisphosphate (R00764, EC 2.7.1.90). Catalysed by ATP-dependent phosphofructokinase / diphosphate-dependent phosphofructokinase: G7062_06355.
- D-Fructose 1,6-bisphosphate <=> D-Glyceraldehyde 3-phosphate. D-Fructose 1,6-bisphosphate <=> Glycerone phosphate + D-Glyceraldehyde 3-phosphate (R01068, EC 4.1.2.13). Catalysed by fructose-bisphosphate aldolase, class I: G7062_03580; fructose-bisphosphate aldolase, class II: G7062_07155, G7062_10285, fba (G7062_01290), G7062_02740.
- D-Glyceraldehyde 3-phosphate <=> Glycerone phosphate (R01015, EC 5.3.1.1). Catalysed by triosephosphate isomerase (TIM): G7062_04640.
- D-Fructose 1-phosphate <=> Glycerone phosphate + D-Glyceraldehyde (R02568, EC 4.1.2.13). Catalysed by fructose-bisphosphate aldolase, class I: G7062_03580; fructose-bisphosphate aldolase, class II: G7062_07155, G7062_10285, fba, G7062_02740.
- D-Fructose => D-Fructose 1-phosphate. Protein N(pi)-phospho-L-histidine + D-Fructose <=> Protein histidine + D-Fructose 1-phosphate (R03232, EC 2.7.1.202). Catalysed by fructose PTS system EIIA component: G7062_07165, G7062_10100, G7062_10280, G7062_02755; fructose PTS system EIIB component: G7062_10275, G7062_02730; fructose PTS system EIIBC or EIIC component: G7062_07160, G7062_10090, G7062_02735.
- D-Mannose => D-Mannose 6-phosphate. Protein N(pi)-phospho-L-histidine + D-Mannose <=> Protein histidine + D-Mannose 6-phosphate (R02630, EC 2.7.1.191). Catalysed by mannose PTS system EIIA component: G7062_03615; mannose PTS system EIIAB component: G7062_00420; mannose PTS system EIIC component: G7062_10360; mannose PTS system EIID component: G7062_10355.
- alpha-D-Glucose <=> D-Fructose (R00878, EC 5.3.1.5). Catalysed by xylose isomerase: xylA (G7062_08320).
- D-Allose 6-phosphate <=> D-Allulose 6-phosphate (R09030, EC 5.3.1.6). Catalysed by ribose 5-phosphate isomerase B: G7062_07140, G7062_10255, G7062_01085.
- D-Mannitol 1-phosphate <=> D-Fructose 6-phosphate. D-Mannitol 1-phosphate + NAD+ <=> D-Fructose 6-phosphate + NADH + H+ (R00758, EC 1.1.1.17). Catalysed by mannitol-1-phosphate 5-dehydrogenase: G7062_10115.

This pathway is Fructose and mannose metabolism - Erysipelothrix sp. HDW6C.
KEGG pathway erd00051
Class: Metabolism > Carbohydrate metabolism
